EMBL GEMs Sphingopyxis witflariensis DSM 14551: Glycolysis / Gluconeogenesis
Organism: Sphingopyxis witflariensis DSM 14551
17 reactions and 19 genes.
The model file names no subsystems; reactions are grouped by the subsystem or pathway that their identifiers have in BiGG, VMH, KEGG or MetaCyc, so a group may be only a fragment of its pathway.

reaction | equation | compartment | EC | gene rule | PMID
Alcohol dehydrogenase (ethanol, NADP) | Ethanol + NADP+ <-> Acetaldehyde + H+ + NADPH | cytosol | 1.1.1.1, 1.1.1.184, 1.1.1.2 | WP_088474485.1 | -
Enolase | D-Glycerate 2-phosphate <-> H2O + Phosphoenolpyruvate | cytosol | 4.2.1.11 | WP_088470890.1 or WP_088472377.1 | -
Pyruvate kinase | ADP + H+ + Phosphoenolpyruvate -> ATP + Pyruvate | cytosol | 2.7.1.40 | WP_088473083.1 or WP_088474126.1 | -
Fructose-bisphosphate aldolase | D-Fructose 1,6-bisphosphate <-> Dihydroxyacetone phosphate + Glyceraldehyde 3-phosphate | cytosol | 4.1.2.13 | WP_088470742.1 | -
Triose-phosphate isomerase | Dihydroxyacetone phosphate <-> Glyceraldehyde 3-phosphate | cytosol | 5.3.1.1 | WP_088470743.1 or WP_088471285.1 | -
Glyceraldehyde-3-phosphate dehydrogenase | Glyceraldehyde 3-phosphate + NAD+ + Phosphate <-> 3-Phospho-D-glyceroyl phosphate + H+ + NADH | cytosol | 1.2.1.59 | WP_088470744.1 or WP_088472262.1 | -
Glyceraldehyde-3-phosphate dehydrogenase (NAD(P)+) (phosphorylating) | 3-Phospho-D-glyceroyl phosphate + H+ + NADPH -> Glyceraldehyde 3-phosphate + NADP+ + Phosphate | cytosol | 1.2.1.59 | WP_088472262.1 | -
Phosphoglycerate kinase | 3-Phospho-D-glycerate + ATP <-> 3-Phospho-D-glyceroyl phosphate + ADP | cytosol | 2.7.2.3 | WP_088470743.1 | -
Fructose-bisphosphatase | D-Fructose 1,6-bisphosphate + H2O -> D-Fructose 6-phosphate + Phosphate | cytosol | 3.1.3.11 | WP_088471676.1 or WP_088473671.1 | -
Glucose 6 phosphate isomerase | Beta D glucose 6 phosphate <-> D-Fructose 6-phosphate | cytosol | 5.3.1.9 | WP_088471238.1 | -
Glucose-6-phosphate isomerase | D-Glucose 6-phosphate <-> D-Fructose 6-phosphate | cytosol | 5.3.1.9 | WP_088471238.1 | -
Hexokinase (D-glucose:ATP) | ATP + D-Glucose -> ADP + D-Glucose 6-phosphate + H+ | cytosol | 2.7.1.2 | WP_088471343.1 | -
PEPCK re | GTP + Oxaloacetate -> CO2 + GDP + Phosphoenolpyruvate | cytosol | 4.1.1.32 | WP_088474033.1 | -
Phosphoglycerate mutase | D-Glycerate 2-phosphate <-> 3-Phospho-D-glycerate | cytosol | 5.4.2.12 | WP_088473725.1 or WP_088474547.1 | -
Glycogen phosphorylase | Glycogen + Phosphate -> D-Glucose 1-phosphate | cytosol | - | - | -
Glucose-1-phosphate adenylyltransferase | ATP + D-Glucose 1-phosphate + H+ -> ADPglucose + Diphosphate | cytosol | 2.7.7.27 | WP_088472526.1 | -
Glycogen synthase (ADPGlc) | ADPglucose -> ADP + Glycogen + H+ | cytosol | 2.4.1.21 | WP_088472532.1 | -